LPS lipid A biosynthesis in Sphingomonas lacunae

Class: Bacterial outer membrane biogenesis. Proteins placed by automatic annotation (unreviewed entries).

Member: glucosamine-1-phosphate N-acetyltransferase (EC 2.3.1.157); UDP-N-acetylglucosamine diphosphorylase (EC 2.7.7.23). Genes: glmU (GV829_08605, A0A6M4AVV5)
  alpha-D-glucosamine 1-phosphate + acetyl-CoA = N-acetyl-alpha-D-glucosamine 1-phosphate + CoA + H(+) [RHEA:13725]
  N-acetyl-alpha-D-glucosamine 1-phosphate + UTP + H(+) = UDP-N-acetyl-alpha-D-glucosamine + diphosphate [RHEA:13509]
